Protoporphyrin-IX biosynthesis in Cyclobacterium marinum DSM 745

Class: Porphyrin-containing compound metabolism. Proteins placed by automatic annotation (unreviewed entries).

Sub-pathway: 5-aminolevulinate from L-glutamyl-tRNA(Glu)
Step 1 of 2: glutamyl-tRNA reductase (EC 1.2.1.70). Genes: hemA (Cycma_2536, G0IW55)
  (S)-4-amino-5-oxopentanoate + tRNA(Glu) + NADP(+) = L-glutamyl-tRNA(Glu) + NADPH + H(+) [RHEA:12344]
Step 2 of 2: glutamate-1-semialdehyde 2,1-aminomutase (EC 5.4.3.8). Genes: hemL (Cycma_1016, G0IUM5)
  (S)-4-amino-5-oxopentanoate = 5-aminolevulinate [RHEA:14265]

Sub-pathway: coproporphyrinogen-III from 5-aminolevulinate
Step 1 of 4: porphobilinogen synthase (EC 4.2.1.24). Genes: Cycma_2667 (G0IYI3)
  2 5-aminolevulinate = porphobilinogen + 2 H2O + H(+) [RHEA:24064]
Step 2 of 4: hydroxymethylbilane synthase (EC 2.5.1.61). Genes: hemC (Cycma_0804, G0J269)
  4 porphobilinogen + H2O = hydroxymethylbilane + 4 NH4(+) [RHEA:13185]
Step 4 of 4: uroporphyrinogen decarboxylase (EC 4.1.1.37). Genes: hemE (Cycma_0784, G0J249)
  uroporphyrinogen III + 4 H(+) = coproporphyrinogen III + 4 CO2 [RHEA:19865]

Sub-pathway: protoporphyrinogen-IX from coproporphyrinogen-III (AdoMet route)
Step 1 of 1: coproporphyrinogen dehydrogenase (EC 1.3.98.3). Genes: Cycma_2551 (G0IW70)
  coproporphyrinogen III + 2 S-adenosyl-L-methionine = protoporphyrinogen IX + 2 5'-deoxyadenosine + 2 L-methionine + 2 CO2 [RHEA:15425]

Sub-pathway: protoporphyrin-IX from protoporphyrinogen-IX
Step 1 of 1. Genes: Cycma_0003 (G0IXU9)
  protoporphyrinogen IX + 3 A = protoporphyrin IX + 3 AH2 [RHEA:62000]
